AGORA2 Ruminococcus sp SR1 5: Drug metabolism
Organism: Ruminococcus sp SR1 5
4 reactions and 2 genes.

- Chloramphenicol + H+ + NADPH ⇌ H2O + NADP+ + Nitrosochloramphenicol in the cytosol. Chloramphenicol Microbiota nitroreduction, encoded by 657323.3.1140.peg.
- Clonazepam + 3 H+ + 3 NADPH ⇌ 7-Aminoclonazepam + 2 H2O + 3 NADP+ in the cytosol. Clonazepam Microbiota nitroreduction, encoded by 657323.3.1140.peg.
- Gemcitabine + H2O + H+ → 2,2-Difluorodeoxyuridine + Ammonium in the cytosol. Cytidine Deaminase (Gemcitabine), encoded by 657323.3.20.peg.
- 3 H+ + 3 NADPH + Nitrazepam, Benzalin, Neozepam ⇌ 7-Amino Nitrozepam + 2 H2O + 3 NADP+ in the cytosol. Nitrazepam Microbiota nitroreduction, encoded by 657323.3.1140.peg.